One subsystem of AGORA2 Enterococcus saccharolyticus 30 1, a genome-scale metabolic model of Enterococcus saccharolyticus 30 1, version 2.01: 13 reactions and 15 genes.

- ATP + Nicotinamide adenine dinucleotide => ADP + proton + Nicotinamide adenine dinucleotide phosphate in the cytosol. NAD Kinase (EC 2.7.1.23), encoded by WP_003127039.1 or HMPREF9478_RS10475.
- dTTP + Nicotinamide adenine dinucleotide => dTDP + proton + Nicotinamide adenine dinucleotide phosphate in the cytosol. NAD kinase (dTTP) (EC 2.7.1.23), encoded by WP_003127039.1 or HMPREF9478_RS10475.
- ATP + proton + NMN => Nicotinamide adenine dinucleotide + Diphosphate in the cytosol. nicotinamide-nucleotide adenylyltransferase (EC 2.7.7.1, 2.7.7.18), encoded by HMPREF9478_RS06155.
- ADP + proton + NMN => ATP + N-Ribosylnicotinamide in the cytosol. NMN phosphatase (EC 3.1.3.2), encoded by HMPREF9478_RS06270.
- hydrogenphosphate + N-Ribosylnicotinamide <=> proton + Nicotinamide + alpha-D-Ribose 1-phosphate in the cytosol. Purine-Nucleoside Phosphorylase (EC 2.4.2.-, 2.4.2.1), encoded by (HMPREF9478_RS01165 or HMPREF9478_RS01160) or (WP_003127946.1 or WP_005470023.1).
- Water + Nicotinamide => Nicotinate + Ammonium in the cytosol. nicotinamidase (EC 3.5.1.19), encoded by HMPREF9478_RS12630.
- proton + Nicotinate + 5-Phospho-alpha-D-ribose 1-diphosphate => Nicotinate D-ribonucleotide + Diphosphate in the cytosol. NAPRTase (EC 2.4.2.11), encoded by WP_003127448.1 or HMPREF9478_RS07520.
- ATP + proton + Nicotinate D-ribonucleotide => Deamino-NAD+ + Diphosphate in the cytosol. Nicotinate-Nucleotide Adenylyltransferase (EC 2.7.7.1, 2.7.7.18), encoded by 742813.4.1293.peg.
- ATP + Deamino-NAD+ + Ammonium => AMP + proton + Nicotinamide adenine dinucleotide + Diphosphate in the cytosol. NAD synthase (nh3) (EC 6.3.1.5, 6.3.5.1), encoded by 742813.4.1570.peg.
- ATP + Deamino-NAD+ + L-glutamine + Water => AMP + L-glutamate + proton + Nicotinamide adenine dinucleotide + Diphosphate in the cytosol. NAD Synthase (Glutamine-Hydrolysing) (EC 6.3.5.1), encoded by WP_003127200.1.
- 5,6-Dimethylbenzimidazole + Nicotinate D-ribonucleotide => N1-(5-Phospho-alpha-D-ribosyl)-5,6-dimethylbenzimidazole + proton + Nicotinate in the cytosol. Nicotinate-nucleotide dimethylbenzimidazole phosphoribosyltransferase (EC 2.4.2.21), no gene assigned.
- proton + Nicotinate + alpha-D-Ribose 1-phosphate <=> Nicotinate D-ribonucleoside + hydrogenphosphate in the cytosol. nucleotide phosphatase (EC 2.4.2.1), encoded by (HMPREF9478_RS01160 or HMPREF9478_RS01165) or (WP_003127946.1 or WP_005470023.1).
- Hydrogen peroxide + proton + Nicotinamide adenine dinucleotide - reduced => 2 Water + Nicotinamide adenine dinucleotide in the cytosol. NADH peroxidase, encoded by HMPREF9478_RS07285 or HMPREF9478_RS07285.

Genes: WP_003127039.1, HMPREF9478_RS10475, 742813.4.1570.peg, WP_003127200.1, WP_003127448.1, HMPREF9478_RS07520, HMPREF9478_RS06155, HMPREF9478_RS06270, HMPREF9478_RS12630, 742813.4.1293.peg, HMPREF9478_RS01160, HMPREF9478_RS01165, WP_003127946.1, WP_005470023.1, HMPREF9478_RS07285

Subsystem: NAD metabolism